Organism: Ligilactobacillus agilis DSM 20509. Proteins placed by automatic annotation (unreviewed entries).

Sub-pathway: (R,R)-butane-2,3-diol from pyruvate
Step 2 of 3: acetolactate decarboxylase (EC 4.1.1.5). Genes: FC14_GL001787 (A0A0R2ACC8)
  (2S)-2-acetolactate + H(+) = (R)-acetoin + CO2 [RHEA:21580]

Pathway: (R,R)-butane-2,3-diol biosynthesis (polyol metabolism) in Ligilactobacillus agilis DSM 20509.
